Secondary metabolism > terpenoids > carotenoid biosynthesis > xanthophylls > violaxanthin de-epoxidase (VDE)
Tarenaya hassleriana, MapMan bin assignment (PLAZA 5.0)

Identifier: 9.1.6.2.2
Parent bin: Secondary metabolism > terpenoids > carotenoid biosynthesis > xanthophylls

Genes assigned to this bin (1):
- THA.LOC104805797
